EMBL GEMs Arenimonas malthae CC JY 1, a genome-scale metabolic model of Arenimonas malthae CC JY 1: subsystems with one or two reactions
The model file names no subsystems; reactions are grouped by the subsystem or pathway that their identifiers have in BiGG, VMH, KEGG or MetaCyc, so a group may be only a fragment of its pathway.

Aromatic Acid Breakdown
1. HPA permease (3HOXPACt2pp)
   H+ [periplasm] + 3 Hydroxyphenylacetic acid [periplasm] → H+ [cytosol] + 3 Hydroxyphenylacetic acid [cytosol]
   Genes: WP_052385760.1
2. HPA monooxygenase (3HPAOX), EC 1.14.14.9
   H+ + NADH + O2 + 3 Hydroxyphenylacetic acid → H2O + NAD+ + 3-4-Dihydroxyphenylacetate  (cytosol)

Aromatic Compounds Degradation, B Ketoadipate pathway
1. 3-oxoadipate CoA-transferase (3OADPCOAT), EC 2.8.3.6
   Succinyl-CoA + 3-Oxoadipate → 3-Oxoadipyl-CoA + Succinate  (cytosol)

Benzoate degradation
1. 3-oxoadipyl-CoA thiolase (3OXCOAT), EC 2.3.1.174
   CoA + 3-Oxoadipyl-CoA → Acetyl-CoA + Succinyl-CoA  (cytosol)
   Genes: WP_043802075.1

Urea cycle and metabolism of amino groups
1. 4-Aminobutyraldehyde:NAD+ oxidoreductase (4ABUTD), EC 1.2.1.3
   4-Aminobutanal + H2O + NADP+ → 4-Aminobutanoate + 2 H+ + NADPH  (cytosol)

Nucleotide Metabolism
1. Adenylate kinase (Inorganic triphosphate) (ADK2), EC 2.7.4.3
   AMP + Inorganic triphosphate ⇌ ADP + Diphosphate  (cytosol)
   Genes: WP_043804107.1
2. CMP deaminase (CMPDAi), EC 3.5.4.12
   CMP + H+ + H2O → Ammonium + UMP  (cytosol)
   Genes: WP_043801574.1

Nucleotides
1. Adenylate kinase (d form) (ADKd)
   DAMP + DATP ⇌ 2 DADP  (cytosol)
   Genes: WP_043804107.1
2. Sulfate adenylyltransferase (SADT), EC 2.7.7.4
   ATP + H+ + Sulfate → Adenosine 5'-phosphosulfate + Diphosphate  (cytosol)
   Genes: WP_043801957.1 and WP_043801959.1

Purine synthesis
1. Adenosine kinase (ADNK3)
   Adenosine + GTP → AMP + GDP + H+  (cytosol)
   Genes: WP_043804618.1
2. Adenosine kinase (ADNK4)
   Adenosine + DGTP → AMP + DGDP + H+  (cytosol)
   Genes: WP_043804618.1

Coenzymes and prosthetic groups
1. 4 amino 5 hydroxymethyl 2 methylpyrimidine synthetase (AHMMPS_1)
   5-amino-1-(5-phospho-D-ribosyl)imidazole + H2O → 4-Amino-5-hydroxymethyl-2-methylpyrimidine + Glycolaldehyde + 0.5 O2 + Phosphate  (cytosol)

IMP Biosynthesis
1. Phosphoribosylaminoimidazole carboxylase (AIRCr), EC 4.1.1.21
   5-amino-1-(5-phospho-D-ribosyl)imidazole + CO2 ⇌ 5-amino-1-(5-phospho-D-ribosyl)imidazole-4-carboxylate + H+  (cytosol)
   Genes: WP_043801069.1 and WP_043801072.1

TCA cycle
1. Pyruvate dehydrogenase (dihydrolipoamide dehydrogenase) reversible (PDHcr), EC 1.8.1.4
   NAD+ + Dihydrolipoamide → H+ + NADH + Lipoamide  (cytosol)
   Genes: WP_043800827.1
2. Oxoglutarate dehydrogenase (lipoamide) (AKGDa), EC 1.2.4.2
   2-Oxoglutarate + H+ + Lipoamide ⇌ CO2 + S Succinyldihydrolipoamide  (cytosol)
   Genes: WP_043801313.1

Glycerolipid metabolism
1. Alcohol dehydrogenase  glycerol  NADP (ALCD19y), EC 1.1.1.72
   D-Glyceraldehyde + H+ + NADPH → Glycerol + NADP+  (cytosol)
   Genes: WP_043802619.1

Ubiquinone Biosynthesis
1. S-adenosylmethione:2-demthylmenaquinone methyltransferase (menaquinone 8) (AMMQT8)
   2-Demethylmenaquinone 8 + S-Adenosyl-L-methionine + H+ → S-Adenosyl-L-homocysteine + Menaquinol 8  (cytosol)
   Genes: WP_052385842.1

beta-Alanine metabolism
1. B alanine pyruvate aminotransferase (APATr), EC 2.6.1.18
   Beta-Alanine + Pyruvate ⇌ L-Alanine + Malonate semialdehyde  (cytosol)

Alternate Carbon and Nitrogen source, Amines and Polyamines Metabolism
1. Betaine-aldehyde dehydrogenase (BETALDHy), EC 1.2.1.8
   Betaine aldehyde + H2O + NADP+ → Glycine betaine + 2 H+ + NADPH  (cytosol)

Aromatic Compound degradation
1. Benzoylsuccinyl-CoA thiolase (BSCT)
   CoA + 4 H+ + O-Succinylbenzoyl-CoA ⇌ Succinyl-CoA + Benzoyl-CoA  (cytosol)
2. Succinyl:benzoate CoA transferase (SUCBZT1)
   4 H+ + Succinyl-CoA + Benzoate ⇌ Succinate + Benzoyl-CoA  (cytosol)

Other Amino Acid Metabolism
1. Choline dehydrogenase (CHOLD), EC 1.1.1.1
   Choline + NAD+ → Betaine aldehyde + H+ + NADH  (cytosol)
   Genes: WP_043804023.1

Secondary transporters
1. Chorismate transport inout via proton symport (CHORt2)
   H+ [extracellular space] + Chorismate [extracellular space] ⇌ Chorismate [cytosol] + H+ [cytosol]

Glycine, serine and threonine metabolism
1. L-cysteine (CYS), EC 4.2.1.22
   Hydrogen sulfide + L-Serine → L-Cysteine + H2O  (cytosol)
   Genes: WP_043800039.1

Membrane bioenergetics
1. Menaquinol oxidase  71 protons (CYTB_B2)
   2 H+ [cytosol] + 0.5 O2 [cytosol] + Menaquinol 7 [cytosol] → H2O [cytosol] + 2 H+ [extracellular space] + Menaquinone 7 [cytosol]
2. NADH dehydrogenase  Menaquinone 7  no proton (NADH4)
   H+ + NADH + Menaquinone 7 → NAD+ + Menaquinol 7  (cytosol)
   Genes: WP_043800647.1

Pyrimidine metabolism
1. DCMP deaminase (DCMPDA), EC 3.5.4.12
   DCMP + H+ + H2O ⇌ DUMP + Ammonium  (cytosol)
   Genes: WP_043801574.1
2. DCTP deaminase (DCTPD2), EC 3.5.4.13
   CTP + H+ + H2O → Ammonium + UTP  (cytosol)
   Genes: WP_043803983.1

Lysine biosynthesis
1. Dihydrodipicolinate reductase (NADH) reversible (DHDPRx_r), EC 1.3.1.26
   2,3-Dihydrodipicolinate + H+ + NADH ⇌ NAD+ + 2,3,4,5-Tetrahydrodipicolinate  (cytosol)
   Genes: WP_052385711.1

Folate biosynthesis
1. Dihydroneopterin aldolase (DHNPA_1)
   Dihydroneopterin → Glycolaldehyde + 2 Amino 4 hydroxy 6 hydroxymethyl 7 8 dihydropteridine  (cytosol)
2. Dihydropteroate synthase (DHPS)
   4-Aminobenzoate + 2 Amino 4 hydroxy 6 hydroxymethyl 7 8 dihydropteridine → Dihydropteroate + H2O  (cytosol)
   Genes: WP_043805288.1

Riboflavin metabolism
1. GTP cyclohydrolase II (GTPCII)
   GTP + 3 H2O → Formate + 2 H+ + Diphosphate + 2 5 Diamino 6 hydroxy 4 5 phosphoribosylamino pyrimidine  (cytosol)
   Genes: WP_043805051.1
2. Diaminohydroxyphosphoribosylaminopyrimidine deaminase (DHPPDA)
   H+ + H2O + 2 5 Diamino 6 hydroxy 4 5 phosphoribosylamino pyrimidine → 5-Amino-6-(5'-phosphoribosylamino)uracil + Ammonium  (cytosol)
   Genes: WP_043805049.1

Tetrahydrobiopterin
1. 6,7-dihydropteridine reductase (DHPR), EC 1.5.1.34
   H+ + NADH + 6,7-Dihydrobiopterin → NAD+ + Tetrahydrobiopterin  (cytosol)

Galactose metabolism
1. Beta-glucuronidase (tryptophanyl) (GLCAASE3)
   H2O + Tryptophanyl-beta-D-glucuronide → D-Glucuronate + H+ + L-Tryptophan  (cytosol)
2. Glucuronosyltransferase (tryptophanyl) (GLCURT)
   L-Tryptophan + UDP-D-glucuronate ⇌ UDP + Tryptophanyl-beta-D-glucuronide  (cytosol)

Glutathione metabolism
1. Glutathione peridoxase (GTHPi), EC 1.11.1.9
   2 Reduced glutathione + Hydrogen peroxide → Oxidized glutathione + 2 H2O  (cytosol)
   Genes: WP_043800869.1 or WP_043801291.1

Terpenoid backbone biosynthesis
1. Hydroxymethylglutaryl-CoA lyase (HMGL), EC 4.1.3.4
   Hydroxymethylglutaryl CoA → Acetoacetate + Acetyl-CoA  (cytosol)
   Genes: WP_043799732.1

Citrate cycle (TCA cycle)
1. Isocitrate dehydrogenase (NAD) (ICDHx), EC 1.1.1.41
   Isocitrate + NAD+ ⇌ 2-Oxoglutarate + CO2 + NADH  (cytosol)
   Genes: WP_043803937.1

Channel-type facilitator
1. Potassium transport out via proton antiport (Kt3r)
   Potassium [cytosol] + H+ [extracellular space] → H+ [cytosol] + Potassium [extracellular space]
   Genes: WP_043800020.1 or WP_043800022.1 or WP_043800025.1 or WP_043800026.1 or WP_052385595.1

Fructose and mannose metabolism
1. Mannose 1 phosphate guanylyltransferase (MAN1PT), EC 2.7.7.13
   GTP + H+ + D-Mannose 1-phosphate → GDP-D-mannose + Diphosphate  (cytosol)
   Genes: WP_043803535.1

Polyprenyl Metabolism
1. 2C-methyl-D-erythritol 2,4 cyclodiphosphate dehydratase (MECDPDH)
   2-C-methyl-D-erythritol 2,4-cyclodiphosphate + H+ → 1-hydroxy-2-methyl-2-(E)-butenyl 4-diphosphate + H2O  (cytosol)
   Genes: WP_043802840.1

Inositol Metabolism
1. Methylmalonate-semialdehyde dehydrogenase (malonic semialdehyde) (MMSAD3), EC 1.2.1.27
   CoA + Malonate semialdehyde + NAD+ → Acetyl-CoA + CO2 + NADH  (cytosol)
   Genes: WP_043801696.1

Propanoate metabolism
1. (S)-Methylmalonate semialdehyde:NAD+ oxidoreductase (CoA-propanoylating) (MMTSAO), EC 1.2.1.27
   CoA + NAD+ + (S)-Methylmalonate semialdehyde → CO2 + NADH + Propanoyl-CoA  (cytosol)
   Genes: WP_043801696.1

Other
1. Ammomnium proton dissociation (NH3c)
   H+ + Ammonia ⇌ Ammonium  (cytosol)
   Genes: none (spontaneous)

Biomass and maintenance functions
1. Nucleoside-triphosphatase (ATP) (NTP1), EC 3.6.4.9
   ATP + H2O → ADP + H+ + Phosphate  (cytosol)
   Genes: WP_043800715.1 or WP_043801745.1 or WP_043803846.1
2. ATP maintenance requirement (ATPM), EC 3.6.1.15, 3.6.1.3, 3.6.1.5
   ATP + H2O → ADP + H+ + Phosphate  (cytosol)
   Genes: none (spontaneous)

Central Metabolism
1. 3-oxoacid CoA-transferase (Succinyl-CoA: acetoacetate) (OCOAT1), EC 2.8.3.5
   Acetoacetate + Succinyl-CoA → Acetoacetyl-CoA + Succinate  (cytosol)
   Genes: WP_043801949.1 or (WP_043801948.1 and WP_043801949.1)

Gluconeogenesis
1. Pyruvate dehydrogenase (lipoamide) (PDHa), EC 1.2.4.1
   H+ + Pyruvate + Lipoamide → CO2 + S-Acetyldihydrolipoamide  (cytosol)
   Genes: WP_043803852.1
2. Pyruvate dehydrogenase (dihydrolipoamide) reversible (PDHbr), EC 2.3.1.12
   CoA + S-Acetyldihydrolipoamide ⇌ Acetyl-CoA + Dihydrolipoamide  (cytosol)

Homogentisate Pathway
1. L-Phenylalanine,tetrahydrobiopterin:oxygen oxidoreductase (4-hydroxylating) Phenylalanine, tyrosine and tryptophan biosynthesis EC:1.14.16.1 (PHETHPTOX)
   O2 + L-Phenylalanine + Tetrahydrobiopterin → H2O + L-Tyrosine + 6,7-Dihydrobiopterin  (cytosol)
   Genes: WP_043804152.1

Respiration
1. Polyphosphate kinase (PPK2r)
   ATP + Diphosphate → ADP + Inorganic triphosphate  (cytosol)
   Genes: WP_043800749.1 or WP_043803929.1
2. Polyphosphate kinase (PPKr)
   ATP + Phosphate → ADP + Diphosphate  (cytosol)
   Genes: WP_043800749.1

Redox Metabolism
1. Peroxidase (multiple substrates) (PRDX), EC 1.11.1.7
   Hydrogen peroxide + Methanol → Formaldehyde + 2 H2O  (cytosol)
   Genes: WP_043803600.1

Vitamin B6 metabolism
1. Pyridoxine oxidase (PYDXNO), EC 1.4.3.5
   O2 + Pyridoxine → Hydrogen peroxide + Pyridoxal  (cytosol)
   Genes: WP_043799892.1 or WP_043803226.1

Pyridoxine Metabolism
1. Pyridoxal oxidase (PYDXO), EC 1.4.3.5
   2 Hydrogen peroxide + Pyridoxamine → 2 H2O + Ammonium + 0.5 O2 + Pyridoxal  (cytosol)
   Genes: WP_043803226.1

SUCC transport
1. Succinate transport via ABC system (SUCCabc)
   ATP [cytosol] + H2O [cytosol] + Succinate [extracellular space] → ADP [cytosol] + H+ [cytosol] + Phosphate [cytosol] + Succinate [cytosol]
   Genes: WP_043799372.1

Lipopolysaccharide biosynthesis
1. DTDP-4-dehydrorhamnose reductase (TDPDRRr), EC 1.1.1.133
   DTDP-L-rhamnose + NADP+ ⇌ DTDP-4-dehydro-6-deoxy-L-mannose + H+ + NADPH  (cytosol)

Cofactor and Prosthetic Group Metabolism
1. Hydrogen peroxide reductase (thioredoxin) (THIORDXi), EC 1.11.1.16
   Hydrogen peroxide + Reduced thioredoxin → 2 H2O + Oxidized thioredoxin  (cytosol)
   Genes: WP_043801291.1 or (WP_043801497.1 and WP_043803947.1) or (WP_043803947.1 and WP_043804053.1)

Nucleotides and nucleic acids
1. Uricase (URIC), EC 1.7.3.3
   2 H2O + O2 + Urate → Allantoin + CO2 + Hydrogen peroxide  (cytosol)